Ethanolamine degradation in Neorhizobium alkalisoli

Class: Amine and polyamine degradation. Proteins placed by automatic annotation (unreviewed entries).

Member: ethanolamine ammonia-lyase (EC 4.3.1.7). Genes: eutB (FHW37_101411, A0A561R7L8), eutC (FHW37_101410, A0A561R7M5)
  ethanolamine = acetaldehyde + NH4(+) [RHEA:15313]
